Organism: Francisella opportunistica. Proteins placed by automatic annotation (unreviewed entries).

Sub-pathway: IMP from hypoxanthine
Step 1 of 1: hypoxanthine phosphoribosyltransferase (EC 2.4.2.8). Genes: hpt (CGC43_00760, A0A345JPH4)
  IMP + diphosphate = hypoxanthine + 5-phospho-alpha-D-ribose 1-diphosphate [RHEA:17973]
  GMP + diphosphate = guanine + 5-phospho-alpha-D-ribose 1-diphosphate [RHEA:25424]

Pathway: IMP biosynthesis via salvage pathway (purine metabolism) in Francisella opportunistica.
